L-proline biosynthesis in Leucothrix pacifica

Class: Amino-acid biosynthesis. Proteins placed by automatic annotation (unreviewed entries).

Sub-pathway: L-glutamate 5-semialdehyde from L-glutamate
Step 1 of 2: glutamate 5-kinase (EC 2.7.2.11). Genes: proB (DKW60_03830, A0A317CN47)
  L-glutamate + ATP = L-glutamyl 5-phosphate + ADP [RHEA:14877]
Step 2 of 2: glutamate-5-semialdehyde dehydrogenase (EC 1.2.1.41). Genes: proA (DKW60_08265, A0A317CLB1)
  L-glutamate 5-semialdehyde + phosphate + NADP(+) = L-glutamyl 5-phosphate + NADPH + H(+) [RHEA:19541]

Sub-pathway: L-proline from L-glutamate 5-semialdehyde
Step 1 of 1: pyrroline-5-carboxylate reductase (EC 1.5.1.2). Genes: proC (DKW60_18175, A0A317C2Z9)
  L-proline + NAD(+) = (S)-1-pyrroline-5-carboxylate + NADH + 2 H(+) [RHEA:14105]
  L-proline + NADP(+) = (S)-1-pyrroline-5-carboxylate + NADPH + 2 H(+) [RHEA:14109]
